A KEGG organism pathway
Organism: Drosophila sechellia (Eukaryotes > Animals > Insects > Diptera)
Projected from a reference pathway through KEGG orthologs, so not all of it need apply to this organism.

Reactions:
(Glc)3 (GlcNAc)2 (Man)9 (PP-Dol)1 + Protein asparagine => Dolichyl diphosphate + (Glc)3 (GlcNAc)2 (Man)9 (Asn)1. Protein asparagine + G00008 <=> Dolichyl diphosphate + G00009 (R05976, EC 2.4.99.18). Catalysed by dolichyl-diphosphooligosaccharide---protein glycosyltransferase subunit 4: 6608347; dolichyl-diphosphooligosaccharide---protein glycosyltransferase: Stt3A (6615183), Stt3B (6619646); dolichyl-diphosphooligosaccharide---protein glycosyltransferase subunit 1 (ribophorin I): 6611980; dolichyl-diphosphooligosaccharide---protein glycosyltransferase subunit 2 (ribophorin II): OstDelta (6609688); dolichyl-diphosphooligosaccharide---protein glycosyltransferase subunit DAD1/OST2: Dad1 (6611676); dolichyl-diphosphooligosaccharide---protein glycosyltransferase subunit DDOST/WBP1: Ost48 (6619775); dolichyl-diphosphooligosaccharide---protein glycosyltransferase subunit MAGT1/TUSC3: Ostgamma (6611653); oligosaccharyltransferase complex subunit OSTC: 6613240; transmembrane protein 258: kud (6606017); dolichyl-diphosphooligosaccharide--protein glycosyltransferase subunit KCP2: 6607249.
(GlcNAc)2 (Man)9 (Asn)1 => (GlcNAc)2 (Man)8 (Asn)1. H2O + G00011 <=> D-Mannose + G10694 (R06722, EC 3.2.1.209). Catalysed by endoplasmic reticulum Man9GlcNAc2 1,2-alpha-mannosidase: alpha-Man-Ib (6612651).
(GlcNAc)2 (Man)8 (Asn)1 => (GlcNAc)2 (Man)5 (Asn)1. G10694 + 3 H2O <=> G00012 + 3 D-Mannose (R12479, EC 3.2.1.113). Catalysed by mannosyl-oligosaccharide alpha-1,2-mannosidase: alpha-Man-Ic (6612778), alpha-Man-Ia (6617535).
(GlcNAc)2 (Man)5 (Asn)1 => (GlcNAc)3 (Man)5 (Asn)1. UDP-N-acetyl-D-glucosamine + G00012 <=> UDP + G00013 (R05983, EC 2.4.1.101). Catalysed by alpha-1,3-mannosyl-glycoprotein beta-1,2-N-acetylglucosaminyltransferase: Mgat1 (6610088).
(GlcNAc)3 (Man)5 (Asn)1 => (GlcNAc)3 (Man)3 (Asn)1. G00013 + 2 H2O <=> G00014 + 2 alpha-D-Mannose (R05984, EC 3.2.1.114). Catalysed by alpha-mannosidase II: alpha-Man-IIa (6607114).
(GlcNAc)3 (Man)3 (Asn)1 => (GlcNAc)4 (Man)3 (Asn)1. UDP-N-acetyl-D-glucosamine + G00014 <=> UDP + G00015 (R05985, EC 2.4.1.143). Catalysed by alpha-1,6-mannosyl-glycoprotein beta-1,2-N-acetylglucosaminyltransferase: Mgat2 (6612798).
(GlcNAc)4 (Man)3 (Asn)1 => Core fucose. GDP-L-fucose + G00015 <=> GDP + Core fucose (R05988, EC 2.4.1.68). Catalysed by glycoprotein 6-alpha-L-fucosyltransferase: FucT6 (6619899).
(GlcNAc)4 (Man)3 (Xyl)1 (Asn)1 => (GlcNAc)4 (LFuc)1 (Man)3 (Xyl)1 (Asn)1. GDP-L-fucose + G00179 <=> GDP + G13056 (R09318, EC 2.4.1.214). Catalysed by glycoprotein 3-alpha-L-fucosyltransferase: FucTA (6605753).
(GlcNAc)3 (Man)3 (Asn)1 => (GlcNAc)3 (LFuc)1 (Man)3 (Asn)1. GDP-L-fucose + G00014 <=> GDP + G10770 (R09319, EC 2.4.1.68). Catalysed by glycoprotein 6-alpha-L-fucosyltransferase: FucT6.
(Gal)1 (GlcNAc)3 (LFuc)1 (Man)3 (Asn)1 => (Gal)1 (GlcNAc)2 (LFuc)1 (Man)3 (Asn)1. G13057 + H2O <=> N-Acetyl-D-glucosamine + G13058 (R09323, EC 3.2.1.52). Catalysed by hexosaminidase: 6616645.
(GlcNAc)3 (LFuc)1 (Man)3 (Asn)1 => (GlcNAc)3 (LFuc)2 (Man)3. GDP-L-fucose + G10770 <=> GDP + G05477 (R11318, EC 2.4.1.214). Catalysed by glycoprotein 3-alpha-L-fucosyltransferase: FucTA.
(GlcNAc)3 (LFuc)2 (Man)3 => (GlcNAc)2 (LFuc)2 (Man)3 (Asn)1. G05477 + H2O <=> G10920 + N-Acetyl-D-glucosamine (R11317, EC 3.2.1.52). Catalysed by beta-hexosaminidase Fdl: fdl (6608857).
UDP-N-acetyl-D-glucosamine + N-Acetyl-D-glucosaminyldiphosphodolichol <=> UDP + N,N'-Chitobiosyldiphosphodolichol (R05970, EC 2.4.1.141). Catalysed by beta-1,4-N-acetylglucosaminyltransferase: Alg13 (6612659); beta-1,4-N-acetylglucosaminyltransferase: Alg14 (116801949), 6620490, 6620494.
GDP-D-mannose + N,N'-Chitobiosyldiphosphodolichol <=> GDP + G00003 (R05972, EC 2.4.1.142). Catalysed by beta-1,4-mannosyltransferase: Alg1 (6616677).
GDP-D-mannose + G00003 <=> GDP + G00004 (R05973, EC 2.4.1.132). Catalysed by alpha-1,3/alpha-1,6-mannosyltransferase: Alg2 (6610565).
UDP-N-acetyl-D-glucosamine + G00015 <=> UDP + G00020 (R05987, EC 2.4.1.145). Catalysed by alpha-1,3-mannosylglycoprotein beta-1,4-N-acetylglucosaminyltransferase A/B: Mgat4a (6605693), Mgat4b (6605695).
G00005 + GDP-D-mannose <=> G10526 + GDP (R06127, EC 2.4.1.131). Catalysed by alpha-1,2-mannosyltransferase: Alg11 (6616481).
G10526 + GDP-D-mannose <=> G00006 + GDP (R06128, EC 2.4.1.131). Catalysed by alpha-1,2-mannosyltransferase: Alg11.
GDP-D-mannose + G00004 <=> GDP + G00005 (R06238, EC 2.4.1.257). Catalysed by alpha-1,3/alpha-1,6-mannosyltransferase: Alg2.
Dolichyl phosphate D-mannose + G00006 <=> Dolichyl phosphate + G10595 (R06258, EC 2.4.1.258). Catalysed by alpha-1,3-mannosyltransferase: Alg3 (6615760).
Dolichyl phosphate D-mannose + G10596 <=> Dolichyl phosphate + G10597 (R06260, EC 2.4.1.260). Catalysed by alpha-1,6-mannosyltransferase: Alg12 (6607047).
Dolichyl phosphate D-mannose + G10597 <=> Dolichyl phosphate + G00007 (R06261, EC 2.4.1.261). Catalysed by alpha-1,2-mannosyltransferase: Alg9 (6619679).

Interactions and regulation (reference wiring, genes placed by orthology):
alpha-Man-Ib is linked to alpha-Man-Ic/alpha-Man-Ia (relation type not given).
alpha-Man-Ic/alpha-Man-Ia is linked to Mgat1 (relation type not given).
Mgat1 is linked to alpha-Man-IIa (relation type not given).
alpha-Man-IIa is linked to Mgat2 (relation type not given).
FucTA is linked to Hexo1/Hexo2 (relation type not given).

Other genes on the map:
Hexo1 (6610763): chitooligosaccharidolytic beta-N-acetylglucosaminidase isoform X2 [K12373; EC 3.2.1.52]
Hexo2 (6619847): chitooligosaccharidolytic beta-N-acetylglucosaminidase [K12373; EC 3.2.1.52]

The pathway described above: Various types of N-glycan biosynthesis - Drosophila sechellia
KEGG pathway dse00513
Class: Metabolism > Glycan biosynthesis and metabolism

Modules complete in this genome:
N-glycosylation by oligosaccharyltransferase (M00072)
